Styrene degradation - Weissella soli
KEGG pathway wso00643
Organism: Weissella soli (Prokaryotes > Bacteria > Bacilli > Weissella)
Derived from the reference map by orthology, which does not show that the pathway is active here.
Only part of this genome's gene assignments is listed here.
Class: Metabolism > Xenobiotics biodegradation and metabolism

## Reactions
* Lactoyl-CoA => (S)-Lactate. Lactoyl-CoA + Acetate <=> (S)-Lactate + Acetyl-CoA (R05508, EC 2.8.3.1). Catalysed by propionate CoA-transferase: WSWS_00751.
* 3-Vinylcatechol => 2-Hydroxy-6-oxoocta-2,4,7-trienoate. 3-Vinylcatechol + Oxygen <=> 2-Hydroxy-6-oxoocta-2,4,7-trienoate (R05404, EC 1.13.11.2). Catalysed by catechol 2,3-dioxygenase: catE (WSWS_00974).
